One subsystem of AGORA2 Pseudomonas massiliensis DSM 29075, a genome-scale metabolic model of Pseudomonas massiliensis DSM 29075, version 2.01: 120 reactions and 18 genes.
Reactions are grouped by the subsystem they have in other AGORA2 strains.

1. 3-hydroxyacyl-[acyl-carrier-protein] dehydratase (n-C12:1), EC 4.2.1.59
   (R)-3-hydroxy-cis-dodec-5-enoyl-[acyl-carrier protein] -> H2O + trans-3-cis-5-dodecenoyl-[acyl-carrier protein]  (cytoplasm)
   Genes: BN1188_RS07525

2. 3-hydroxyacyl-[acyl-carrier-protein] dehydratase (n-C14:1), EC 4.2.1.59
   (R)-3-hydroxy-cis-myristol-7-eoyl-[acyl-carrier protein] -> H2O + trans-3-cis-7-myristoleoyl-[acyl-carrier protein]  (cytoplasm)
   Genes: BN1188_RS07525 or BN1188_RS09355

3. 3-hydroxyacyl-[acyl-carrier-protein] dehydratase (n-C16:1), EC 4.2.1.59
   (R)-3-hydroxy-cis-palm-9-eoyl-[acyl-carrier protein] -> H2O + trans-3-cis-9-palmitoleoyl-[acyl-carrier protein]  (cytoplasm)
   Genes: BN1188_RS07525

4. 3-hydroxyacyl-[acyl-carrier-protein] dehydratase (n-C18:1), EC 4.2.1.59
   (R)-3-hydroxy-cis-vacc-11-enoyl-[acyl-carrier protein] -> H2O + trans-3-cis-11-vacceoyl-[acyl-carrier protein]  (cytoplasm)
   Genes: BN1188_RS07525 or BN1188_RS09355

5. 10-methyl-3-oxo-undecanoyl-ACPNADP+ oxidoreductase, EC 1.1.1.100
   10-methyl-3-oxo-undecanoyl-ACP + H+ + NADPH <-> 10-methyl-3-hydroxy-undecanoyl-ACP + NADP+  (cytoplasm)
   Genes: BN1188_RS08085 or BN1188_RS03205

6. 10-methyl-3-oxo-dodecanoyl-ACPNADP+ oxidoreductase, EC 1.1.1.100
   10-methyl-3-oxo-dodecanoyl-ACP + H+ + NADPH <-> 10-methyl-3-hydroxy-dodecanoyl-ACP + NADP+  (cytoplasm)
   Genes: BN1188_RS08085 or BN1188_RS03205

7. 10-methyl-3-hydroxy-dodecanoyl-ACP hydro-lyase, EC 4.2.1.59
   10-methyl-3-hydroxy-dodecanoyl-ACP -> 10-methyl-trans-dodec-2-enoyl-ACP + H2O  (cytoplasm)
   Genes: BN1188_RS07525

8. 10-methyl-trans-dodec-2-enoyl-ACPNAD+ oxidoreductase (A-specific), EC 1.3.1.9
   10-methyl-trans-dodec-2-enoyl-ACP + H+ + NADH -> 10-methyl-dodecanoyl-ACP + NAD+  (cytoplasm)
   Genes: BN1188_RS07620

9. 11-methyl-3-oxo-dodecanoyl-ACPNADP+ oxidoreductase, EC 1.1.1.100
   11-methyl-3-oxo-dodecanoyl-ACP + H+ + NADPH <-> 11-methyl-3-hydroxy-dodecanoyl-ACP + NADP+  (cytoplasm)
   Genes: BN1188_RS03205 or BN1188_RS08085

10. 11-methyl-3-hydroxy-dodecanoyl-ACP hydro-lyase, EC 4.2.1.59
   11-methyl-3-hydroxy-dodecanoyl-ACP -> 11-methyl-trans-dodec-2-enoyl-ACP + H2O  (cytoplasm)
   Genes: BN1188_RS07525

11. 11-methyl-trans-dodec-2-enoyl-ACPNAD+ oxidoreductase (A-specific), EC 1.3.1.9
   11-methyl-trans-dodec-2-enoyl-ACP + H+ + NADH -> 11-methyl-dodecanoyl-ACP + NAD+  (cytoplasm)
   Genes: BN1188_RS07620

12. 12-methyl-3-oxo-tridecanoyl-ACPNADP+ oxidoreductase, EC 1.1.1.100
   12-methyl-3-oxo-tridecanoyl-ACP + H+ + NADPH <-> 12-methyl-3-hydroxy-tridecanoyl-ACP + NADP+  (cytoplasm)
   Genes: BN1188_RS08085 or BN1188_RS03205

13. 12-methyl-3-oxo-tetra-decanoyl-ACPNADP+ oxidoreductase, EC 1.1.1.100
   12-methyl-3-oxo-tetra-decanoyl-ACP + H+ + NADPH <-> 12-methyl-3-hydroxy-tetra-decanoyl-ACP + NADP+  (cytoplasm)
   Genes: BN1188_RS03205 or BN1188_RS08085

14. 12-methyl-3-hydroxy-tetra-decanoyl-ACP hydro-lyase, EC 4.2.1.59
   12-methyl-3-hydroxy-tetra-decanoyl-ACP -> 12-methyl-trans-tetra-dec-2-enoyl-ACP + H2O  (cytoplasm)
   Genes: BN1188_RS07525 or BN1188_RS09355

15. 12-methyl-trans-tetra-dec-2-enoyl-ACPNAD+ oxidoreductase (A-specific), EC 1.3.1.9
   12-methyl-trans-tetra-dec-2-enoyl-ACP + H+ + NADH -> 12-methyl-tetra-decanoyl-ACP + NAD+  (cytoplasm)
   Genes: BN1188_RS07620

16. 13-methyl-3-oxo-tetra-decanoyl-ACPNADP+ oxidoreductase, EC 1.1.1.100
   13-methyl-3-oxo-tetra-decanoyl-ACP + H+ + NADPH <-> 13-methyl-3-hydroxy-tetra-decanoyl-ACP + NADP+  (cytoplasm)
   Genes: BN1188_RS03205 or BN1188_RS08085

17. 13-methyl-3-hydroxy-tetra-decanoyl-ACP hydro-lyase, EC 4.2.1.59
   13-methyl-3-hydroxy-tetra-decanoyl-ACP -> 13-methyl-trans-tetra-dec-2-enoyl-ACP + H2O  (cytoplasm)
   Genes: BN1188_RS07525 or BN1188_RS09355

18. 13-methyl-trans-tetra-dec-2-enoyl-ACPNAD+ oxidoreductase (A-specific), EC 1.3.1.9
   13-methyl-trans-tetra-dec-2-enoyl-ACP + H+ + NADH -> 13-methyl-tetra-decanoyl-ACP + NAD+  (cytoplasm)
   Genes: BN1188_RS07620

19. 14-methyl-3-oxo-pentadecanoyl-ACPNADP+ oxidoreductase, EC 1.1.1.100
   14-methyl-3-oxo-pentadecanoyl-ACP + H+ + NADPH <-> 14-methyl-3-hydroxy-pentadecanoyl-ACP + NADP+  (cytoplasm)
   Genes: BN1188_RS08085 or BN1188_RS03205

20. 14-methyl-3-oxo-hexa-decanoyl-ACPNADP+ oxidoreductase, EC 1.1.1.100
   14-methyl-3-oxo-hexa-decanoyl-ACP + H+ + NADPH <-> 14-methyl-3-hydroxy-hexa-decanoyl-ACP + NADP+  (cytoplasm)
   Genes: BN1188_RS08085 or BN1188_RS03205

21. 14-methyl-3-hydroxy-hexa-decanoyl-ACP hydro-lyase, EC 4.2.1.59
   14-methyl-3-hydroxy-hexa-decanoyl-ACP -> 14-methyl-trans-hexa-dec-2-enoyl-ACP + H2O  (cytoplasm)
   Genes: BN1188_RS07525

22. 14-methyl-trans-hexa-dec-2-enoyl-ACPNAD+ oxidoreductase (A-specific), EC 1.3.1.9
   14-methyl-trans-hexa-dec-2-enoyl-ACP + H+ + NADH -> 14-methyl-hexa-decanoyl-ACP + NAD+  (cytoplasm)
   Genes: BN1188_RS07620

23. 15-methyl-3-oxo-hexa-decanoyl-ACPNADP+ oxidoreductase, EC 1.1.1.100
   15-methyl-3-oxo-hexa-decanoyl-ACP + H+ + NADPH <-> 15-methyl-3-hydroxy-hexa-decanoyl-ACP + NADP+  (cytoplasm)
   Genes: BN1188_RS08085 or BN1188_RS03205

24. 15-methyl-3-hydroxy-hexa-decanoyl-ACP hydro-lyase, EC 4.2.1.59
   15-methyl-3-hydroxy-hexa-decanoyl-ACP -> 15-methyl-trans-hexa-dec-2-enoyl-ACP + H2O  (cytoplasm)
   Genes: BN1188_RS07525

25. 15-methyl-trans-hexa-dec-2-enoyl-ACPNAD+ oxidoreductase (A-specific), EC 1.3.1.9
   15-methyl-trans-hexa-dec-2-enoyl-ACP + H+ + NADH -> 15-methyl-hexa-decanoyl-ACP + NAD+  (cytoplasm)
   Genes: BN1188_RS07620

26. 4-methyl-3-oxo-pentanoyl-ACPNADP+ oxidoreductase, EC 1.1.1.100
   4-methyl-3-oxo-pentanoyl-ACP + H+ + NADPH <-> 4-methyl-3-hydroxy-pentanoyl-ACP + NADP+  (cytoplasm)
   Genes: BN1188_RS03205 or BN1188_RS08085

27. 4-methyl-3-oxo-hexanoyl-ACPNADP+ oxidoreductase, EC 1.1.1.100
   4-methyl-3-oxo-hexanoyl-ACP + H+ + NADPH <-> 4-methyl-3-hydroxy-hexanoyl-ACP + NADP+  (cytoplasm)
   Genes: BN1188_RS08085 or BN1188_RS03205

28. 4-methyl-3-hydroxy-hexanoyl-ACP hydro-lyase, EC 4.2.1.59
   4-methyl-3-hydroxy-hexanoyl-ACP -> 4-methyl-trans-hex-2-enoyl-ACP + H2O  (cytoplasm)
   Genes: BN1188_RS07525

29. 4-methyl-trans-hex-2-enoyl-ACPNAD+ oxidoreductase (A-specific), EC 1.3.1.9
   4-methyl-trans-hex-2-enoyl-ACP + H+ + NADH -> 4-methyl-hexanoyl-ACP + NAD+  (cytoplasm)
   Genes: BN1188_RS07620

30. 5-methyl-3-oxo-hexanoyl-ACPNADP+ oxidoreductase, EC 1.1.1.100
   5-methyl-3-oxo-hexanoyl-ACP + H+ + NADPH <-> 5-methyl-3-hydroxy-hexanoyl-ACP + NADP+  (cytoplasm)
   Genes: BN1188_RS08085 or BN1188_RS03205

31. 5-methyl-3-hydroxy-hexanoyl-ACP hydro-lyase, EC 4.2.1.59
   5-methyl-3-hydroxy-hexanoyl-ACP -> 5-methyl-trans-hex-2-enoyl-ACP + H2O  (cytoplasm)
   Genes: BN1188_RS07525

32. 5-methyl-trans-hex-2-enoyl-ACPNAD+ oxidoreductase (A-specific), EC 1.3.1.9
   5-methyl-trans-hex-2-enoyl-ACP + H+ + NADH -> 5-methyl-hexanoyl-ACP + NAD+  (cytoplasm)
   Genes: BN1188_RS07620

33. 6-methyl-3-oxo-heptanoyl-ACPNADP+ oxidoreductase, EC 1.1.1.100
   6-methyl-3-oxo-heptanoyl-ACP + H+ + NADPH <-> 6-methyl-3-hydroxy-heptanoyl-ACP + NADP+  (cytoplasm)
   Genes: BN1188_RS03205 or BN1188_RS08085

34. 6-methyl-3-oxo-octanoyl-ACPNADP+ oxidoreductase, EC 1.1.1.100
   6-methyl-3-oxo-octanoyl-ACP + H+ + NADPH <-> 6-methyl-3-hydroxy-octanoyl-ACP + NADP+  (cytoplasm)
   Genes: BN1188_RS08085 or BN1188_RS03205

35. 6-methyl-3-hydroxy-octanoyl-ACP hydro-lyase, EC 4.2.1.59
   6-methyl-3-hydroxy-octanoyl-ACP -> 6-methyl-trans-oct-2-enoyl-ACP + H2O  (cytoplasm)
   Genes: BN1188_RS07525 or BN1188_RS09355

36. 6-methyl-trans-oct-2-enoyl-ACPNAD+ oxidoreductase (A-specific), EC 1.3.1.9
   6-methyl-trans-oct-2-enoyl-ACP + H+ + NADH -> 6-methyl-octanoyl-ACP + NAD+  (cytoplasm)
   Genes: BN1188_RS07620

37. 7-methyl-3-oxo-octanoyl-ACPNADP+ oxidoreductase, EC 1.1.1.100
   7-methyl-3-oxo-octanoyl-ACP + H+ + NADPH <-> 7-methyl-3-hydroxy-octanoyl-ACP + NADP+  (cytoplasm)
   Genes: BN1188_RS08085 or BN1188_RS03205

38. 7-methyl-3-hydroxy-octanoyl-ACP hydro-lyase, EC 4.2.1.59
   7-methyl-3-hydroxy-octanoyl-ACP -> 7-methyl-trans-oct-2-enoyl-ACP + H2O  (cytoplasm)
   Genes: BN1188_RS07525 or BN1188_RS09355

39. 7-methyl-trans-oct-2-enoyl-ACPNAD+ oxidoreductase (A-specific), EC 1.3.1.9
   7-methyl-trans-oct-2-enoyl-ACP + H+ + NADH -> 7-methyl-octanoyl-ACP + NAD+  (cytoplasm)
   Genes: BN1188_RS07620

40. 8-methyl-3-oxo-decanoyl-ACPNADP+ oxidoreductase, EC 1.1.1.100
   8-methyl-3-oxo-decanoyl-ACP + H+ + NADPH <-> 8-methyl-3-hydroxy-decanoyl-ACP + NADP+  (cytoplasm)
   Genes: BN1188_RS03205 or BN1188_RS08085

41. 8-methyl-3-hydroxy-decanoyl-ACP hydro-lyase, EC 4.2.1.59
   8-methyl-3-hydroxy-decanoyl-ACP -> 8-methyl-trans-dec-2-enoyl-ACP + H2O  (cytoplasm)
   Genes: BN1188_RS07525

42. 8-methyl-trans-dec-2-enoyl-ACPNAD+ oxidoreductase (A-specific), EC 1.3.1.9
   8-methyl-trans-dec-2-enoyl-ACP + H+ + NADH -> 8-methyl-decanoyl-ACP + NAD+  (cytoplasm)
   Genes: BN1188_RS07620

43. 8-methyl-3-oxo-nonanoyl-ACPNADP+ oxidoreductase, EC 1.1.1.100
   8-methyl-3-oxo-nonanoyl-ACP + H+ + NADPH <-> 8-methyl-3-hydroxy-nonanoyl-ACP + NADP+  (cytoplasm)
   Genes: BN1188_RS03205 or BN1188_RS08085

44. 9-methyl-3-oxo-decanoyl-ACPNADP+ oxidoreductase, EC 1.1.1.100
   9-methyl-3-oxo-decanoyl-ACP + H+ + NADPH <-> 9-methyl-3-hydroxy-decanoyl-ACP + NADP+  (cytoplasm)
   Genes: BN1188_RS03205 or BN1188_RS08085

45. 9-methyl-3-hydroxy-decanoyl-ACP hydro-lyase, EC 4.2.1.59
   9-methyl-3-hydroxy-decanoyl-ACP -> 9-methyl-trans-dec-2-enoyl-ACP + H2O  (cytoplasm)
   Genes: BN1188_RS07525 or BN1188_RS09355

46. 9-methyl-trans-dec-2-enoyl-ACPNAD+ oxidoreductase (A-specific), EC 1.3.1.9
   9-methyl-trans-dec-2-enoyl-ACP + H+ + NADH -> 9-methyl-decanoyl-ACP + NAD+  (cytoplasm)
   Genes: BN1188_RS07620

47. acyl-CoA dehydrogenase (hexanoyl-CoA), EC 1.3.99.3
   FAD + Hexanoyl-CoA (n-C6:0CoA) <-> FADH2 + trans-Hex-2-enoyl-CoA  (cytoplasm)
   Genes: BN1188_RS17845 or BN1188_RS11385 or BN1188_RS02925

48. 3-hydroxyacyl-CoA dehydratase (3-hydroxyhexanoyl-CoA), EC 4.2.1.17
   (S)-3-Hydroxyhexanoyl-CoA <-> H2O + trans-Hex-2-enoyl-CoA  (cytoplasm)
   Genes: BN1188_RS07015 or BN1188_RS17945

49. acyl-CoA dehydrogenase (octanoyl-CoA), EC 1.3.3.6, 1.3.8.7, 1.3.8.8
   FAD + Octanoyl-CoA (n-C8:0CoA) <-> FADH2 + trans-Oct-2-enoyl-CoA  (cytoplasm)
   Genes: BN1188_RS11385 or BN1188_RS17845

50. 3-hydroxyacyl-CoA dehydratase (3-hydroxyoctanoyl-CoA), EC 4.2.1.17
   (S)-3-Hydroxyoctanoyl-CoA <-> H2O + trans-Oct-2-enoyl-CoA  (cytoplasm)
   Genes: BN1188_RS07015 or BN1188_RS17945

51. acyl-CoA dehydrogenase (decanoyl-CoA), EC 1.3.99.3
   Decanoyl-CoA (n-C10:0CoA) + FAD <-> trans-Dec-2-enoyl-CoA + FADH2  (cytoplasm)
   Genes: BN1188_RS17845 or BN1188_RS11385

52. 3-hydroxyacyl-CoA dehydratase (3-hydroxydecanoyl-CoA), EC 4.2.1.17
   (S)-3-Hydroxydecanoyl-CoA <-> trans-Dec-2-enoyl-CoA + H2O  (cytoplasm)
   Genes: BN1188_RS07015 or BN1188_RS17945

53. acyl-CoA dehydrogenase (dodecanoyl-CoA), EC 1.3.3.6, 1.3.8.7, 1.3.8.8
   Dodecanoyl-CoA (n-C12:0CoA) + FAD <-> trans-Dodec-2-enoyl-CoA + FADH2  (cytoplasm)
   Genes: BN1188_RS11385 or BN1188_RS17845

54. 3-hydroxyacyl-CoA dehydratase (3-hydroxydodecanoyl-CoA), EC 4.2.1.17
   (S)-3-Hydroxydodecanoyl-CoA <-> trans-Dodec-2-enoyl-CoA + H2O  (cytoplasm)
   Genes: BN1188_RS07015 or BN1188_RS17945

55. 10-methyl-trans-undec-2-enoyl-ACPNAD+ oxidoreductase (A-specific), EC 1.3.1.9
   10-methyl-trans-undec-2-enoyl-ACP + H+ + NADH -> 10-methyl-undecanoyl-ACP + NAD+  (cytoplasm)
   Genes: BN1188_RS07620

56. 12-methyl-trans-tridec-2-enoyl-ACPNAD+ oxidoreductase (A-specific), EC 1.3.1.9
   12-methyl-trans-tridec-2-enoyl-ACP + H+ + NADH -> 12-methyl-tridecanoyl-ACP + NAD+  (cytoplasm)
   Genes: BN1188_RS07620

57. 14-methyl-trans-pentadec-2-enoyl-ACPNAD+ oxidoreductase (A-specific), EC 1.3.1.9
   14-methyl-trans-pentadec-2-enoyl-ACP + H+ + NADH -> 14-methyl-pentadecanoyl-ACP + NAD+  (cytoplasm)
   Genes: BN1188_RS07620

58. 4-methyl-trans-pent-2-enoyl-ACPNAD+ oxidoreductase (A-specific), EC 1.3.1.9
   4-methyl-trans-pent-2-enoyl-ACP + H+ + NADH -> 4-methyl-pentanoyl-ACP + NAD+  (cytoplasm)
   Genes: BN1188_RS07620

59. 6-methyl-trans-hept-2-enoyl-ACPNAD+ oxidoreductase (A-specific), EC 1.3.1.9
   6-methyl-trans-hept-2-enoyl-ACP + H+ + NADH -> 6-methyl-heptanoyl-ACP + NAD+  (cytoplasm)
   Genes: BN1188_RS07620

60. 8-methyl-trans-non-2-enoyl-ACPNAD+ oxidoreductase (A-specific), EC 1.3.1.9
   8-methyl-trans-non-2-enoyl-ACP + H+ + NADH -> 8-methyl-nonanoyl-ACP + NAD+  (cytoplasm)
   Genes: BN1188_RS07620

61. 3-hydroxyacyl-CoA dehydratase (3-hydroxyisobutyryl-CoA), EC 4.2.1.17
   2-Methylprop-2-enoyl-CoA + H2O -> (S)-3-Hydroxyisobutyryl-CoA  (cytoplasm)
   Genes: BN1188_RS07015

62. 3-hydroxyacyl-CoA dehydratase (3-hydroxytetradecanoyl-CoA), EC 4.2.1.17
   (S)-3-Hydroxytetradecanoyl-CoA <-> H2O + trans-Tetradec-2-enoyl-CoA  (cytoplasm)
   Genes: BN1188_RS07015 or BN1188_RS17945

63. acyl-CoA dehydrogenase (tetradecanoyl-CoA), EC 1.3.3.6, 1.3.8.7, 1.3.8.8
   FAD + Tetradecanoyl-CoA (n-C14:0CoA) <-> FADH2 + trans-Tetradec-2-enoyl-CoA  (cytoplasm)
   Genes: BN1188_RS11385 or BN1188_RS17845

64. 3-hydroxyacyl-CoA dehydratase (3-hydroxyhexadecanoyl-CoA), EC 4.2.1.17
   (S)-3-Hydroxyhexadecanoyl-CoA <-> H2O + trans-Hexadec-2-enoyl-CoA  (cytoplasm)
   Genes: BN1188_RS07015 or BN1188_RS17945

65. acyl-CoA dehydrogenase (hexadecanoyl-CoA), EC 1.3.3.6, 1.3.8.7, 1.3.8.8
   FAD + Palmitoyl-CoA (n-C16:0CoA) <-> FADH2 + trans-Hexadec-2-enoyl-CoA  (cytoplasm)
   Genes: BN1188_RS11385 or BN1188_RS17845

66. 2-Methylprop-2-enoyl-CoA (2-Methylbut-2-enoyl-CoA), EC 4.2.1.17
   2-methylcrotonoyl-CoA(4-) + H2O <-> (2S,3S)-3-hydroxy-2-methylbutanoyl-CoA(4-)  (cytoplasm)
   Genes: BN1188_RS07015

67. 3-hydroxyacyl-CoA dehydrogenase (2-Methylacetoacetyl-CoA), EC 1.1.1.35
   (2S,3S)-3-hydroxy-2-methylbutanoyl-CoA(4-) + NAD+ <-> 2-methylacetoacetyl-CoA(4-) + H+ + NADH  (cytoplasm)
   Genes: BN1188_RS07015

68. Fatty-Acid- Coenzyme A Ligase (Tetradecanoate), EC 6.2.1.3
   ATP + CoA + tetradecanoate (n-C14:0) -> AMP + Diphosphate + Tetradecanoyl-CoA (n-C14:0CoA)  (cytoplasm)
   Genes: BN1188_RS08310 or BN1188_RS08315

69. C160 Fatty Acid Activation, EC 6.2.1.3
   ATP + CoA + Hexadecanoate (n-C16:0) -> AMP + Palmitoyl-CoA (n-C16:0CoA) + Diphosphate  (cytoplasm)
   Genes: BN1188_RS08315 or BN1188_RS08310

70. Fatty-Acid- Coenzyme A Ligase (Hexadecenoate)
   ATP + CoA + Hexadecenoate (n-C16:1) <-> AMP + Hexadecenoyl-CoA (n-C16:1CoA) + Diphosphate  (cytoplasm)
   Genes: BN1188_RS08315 or BN1188_RS08310

71. C180 Fatty Acid Activation, EC 6.2.1.3
   ATP + CoA + octadecanoate (n-C18:0) -> AMP + Diphosphate + Stearoyl-CoA (n-C18:0CoA)  (cytoplasm)
   Genes: BN1188_RS08315 or BN1188_RS08310

72. C181 Fatty Acid Activation, EC 6.2.1.3
   ATP + CoA + octadecenoate (n-C18:1) -> AMP + Octadecenoyl-CoA (n-C18:1CoA) + Diphosphate  (cytoplasm)
   Genes: BN1188_RS08315 or BN1188_RS08310

73. fatty-acid--CoA ligase (ANTEISO15), EC 6.2.1.3
   ATP + CoA + Fatty acid (Anteiso-C15:0) <-> fa4coa,Anteiso-C15:0 CoA Anteisopentadecanoyl-CoA + AMP + Diphosphate  (cytoplasm)
   Genes: BN1188_RS08310 or BN1188_RS08315

74. fatty-acid--CoA ligase (ANTEISO17), EC 6.2.1.3
   ATP + CoA + Fatty acid (Anteiso-C17:0) <-> fa12coa,Anteiso-C17:0 CoA Anteisoheptadecanoyl-CoA + AMP + Diphosphate  (cytoplasm)
   Genes: BN1188_RS08310 or BN1188_RS08315

75. fatty-acid--CoA ligase (ISO14), EC 6.2.1.3
   ATP + CoA + Fatty acid (Iso-C14:0) <-> AMP + fa1coa,Iso-C14:0 CoA Isotetradecanoyl-CoA + Diphosphate  (cytoplasm)
   Genes: BN1188_RS08315 or BN1188_RS08310

76. fatty-acid--CoA ligase (ISO15), EC 6.2.1.3
   ATP + CoA + Fatty acid (Iso-C15:0) <-> AMP + fa3coa,Iso-C15:0 CoA Isopentadecanoyl-CoA + Diphosphate  (cytoplasm)
   Genes: BN1188_RS08315 or BN1188_RS08310

77. fatty-acid--CoA ligase (ISO16), EC 6.2.1.3
   ATP + CoA + Fatty acid (iso-C16:0) <-> AMP + fa6coa,Iso-C16:0 CoA Isohexadecanoyl-CoA + Diphosphate  (cytoplasm)
   Genes: BN1188_RS08310 or BN1188_RS08315

78. fatty-acid--CoA ligase (ISO17), EC 6.2.1.3
   ATP + CoA + Fatty acid (Iso-C17:0) <-> AMP + fa11coa, Iso-C17:0 CoA Isoheptadecanoyl-CoA + Diphosphate  (cytoplasm)
   Genes: BN1188_RS08315 or BN1188_RS08310

79. 3-hydroxyacyl-CoA dehydrogenase (acetoacetyl-CoA), EC 1.1.1.35
   Acetoacetyl-CoA + H+ + NADH <-> (S)-3-hydroxybutanoyl-CoA(4-) + NAD+  (cytoplasm)
   Genes: BN1188_RS07015 or BN1188_RS07015

80. 3-hydroxyacyl-CoA dehydratase (3-hydroxybutanoyl-CoA), EC 4.2.1.17
   (S)-3-hydroxybutanoyl-CoA(4-) <-> crotonoyl-CoA(4-) + H2O  (cytoplasm)
   Genes: BN1188_RS07015 or BN1188_RS17945

81. 3-hydroxyacyl-CoA dehydrogenase (3-oxohexanoyl-CoA), EC 1.1.1.35
   3-Oxohexanoyl-CoA + H+ + NADH <-> (S)-3-Hydroxyhexanoyl-CoA + NAD+  (cytoplasm)
   Genes: BN1188_RS07015

82. 3-hydroxyadipyl-CoA dehydrogenase (NADH), EC 1.1.1.35
   (3S)-3-Hydroxyadipyl-CoA + NAD+ -> H+ + NADH + 3-Oxoadipyl-CoA  (cytoplasm)
   Genes: BN1188_RS07015

83. beta-ketoacyl-ACP synthase, EC 2.3.1.41
   Acetyl-ACP + H+ + Malonyl-[acyl-carrier protein] -> acyl carrier protein + Acetoacetyl-ACP + CO2  (cytoplasm)
   Genes: BN1188_RS07530 or BN1188_RS08455 or BN1188_RS14615

84. acyl-[acyl-carrier-protein] synthetase  (n-C14:1), EC 6.2.1.20
   acyl carrier protein + ATP + tetradecenoate (n-C14:1) -> AMP + Diphosphate + cis-tetradec-7-enoyl-[acyl-carrier protein] (n-C14:1)  (cytoplasm)
   Genes: BN1188_RS08460

85. acyl-[acyl-carrier-protein] synthetase  (n-C16:0), EC 6.2.1.20
   acyl carrier protein + ATP + Hexadecanoate (n-C16:0) -> AMP + Palmitoyl-ACP (n-C16:0ACP) + Diphosphate  (cytoplasm)
   Genes: BN1188_RS16105

86. 3-oxoacyl-[acyl-carrier-protein] synthase (n-C18:0), EC 2.3.1.41
   H+ + Malonyl-[acyl-carrier protein] + Palmitoyl-ACP (n-C16:0ACP) -> 3-Oxooctadecanoyl-[acyl-carrier protein] + acyl carrier protein + CO2  (cytoplasm)
   Genes: BN1188_RS14615 or BN1188_RS08455 or BN1188_RS07530

87. 3-oxoacyl-[acyl-carrier-protein] reductase (n-C18:0), EC 1.1.1.100
   3-Oxooctadecanoyl-[acyl-carrier protein] + H+ + NADPH <-> (R)-3-Hydroxyoctadecanoyl-[acyl-carrier protein] + NADP+  (cytoplasm)
   Genes: BN1188_RS08085 or BN1188_RS03205 or BN1188_RS08465

88. 3-hydroxyacyl-[acyl-carrier-protein] dehydratase (n-C18:0), EC 4.2.1.59
   (R)-3-Hydroxyoctadecanoyl-[acyl-carrier protein] -> H2O + trans-octadec-2-enoyl-[acyl-carrier protein]  (cytoplasm)
   Genes: BN1188_RS09355

89. enoyl-[acyl-carrier-protein] reductase (NADH) (n-C18:0), EC 1.3.1.9
   H+ + NADH + trans-octadec-2-enoyl-[acyl-carrier protein] -> NAD+ + Octadecanoyl-ACP (n-C18:0ACP)  (cytoplasm)
   Genes: BN1188_RS07620

90. acyl-[acyl-carrier-protein] synthetase  (n-C16:1)
   acyl carrier protein + ATP + Hexadecenoate (n-C16:1) -> AMP + cis-hexadec-9-enoyl-[acyl-carrier protein] (n-C16:1) + Diphosphate  (cytoplasm)
   Genes: BN1188_RS08460 or BN1188_RS16105

91. acyl-[acyl-carrier-protein] synthetase  (n-C12:0), EC 6.2.1.20
   acyl carrier protein + ATP + laurate -> AMP + Dodecanoyl-ACP (n-C12:0ACP) + Diphosphate  (cytoplasm)
   Genes: BN1188_RS08460 or BN1188_RS16105

92. 3-oxoacyl-[acyl-carrier-protein] synthase (n-C14:0), EC 2.3.1.41
   Dodecanoyl-ACP (n-C12:0ACP) + H+ + Malonyl-[acyl-carrier protein] -> 3-Oxotetradecanoyl-[acyl-carrier protein] + acyl carrier protein + CO2  (cytoplasm)
   Genes: BN1188_RS07530 or BN1188_RS14615 or BN1188_RS08455

93. 3-oxoacyl-[acyl-carrier-protein] reductase (n-C14:0), EC 1.1.1.100
   3-Oxotetradecanoyl-[acyl-carrier protein] + H+ + NADPH <-> (R)-3-Hydroxytetradecanoyl-[acyl-carrier protein] + NADP+  (cytoplasm)
   Genes: BN1188_RS08085 or BN1188_RS03205 or BN1188_RS08465

94. 3-hydroxyacyl-[acyl-carrier-protein] dehydratase (n-C14:0), EC 4.2.1.59
   (R)-3-Hydroxytetradecanoyl-[acyl-carrier protein] -> H2O + trans-Tetradec-2-enoyl-[acyl-carrier protein]  (cytoplasm)
   Genes: BN1188_RS09355 or BN1188_RS07525

95. enoyl-[acyl-carrier-protein] reductase (NADH) (n-C14:0), EC 1.3.1.9
   H+ + NADH + trans-Tetradec-2-enoyl-[acyl-carrier protein] -> Myristoyl-ACP (n-C14:0ACP) + NAD+  (cytoplasm)
   Genes: BN1188_RS07620

96. 3-oxoacyl-[acyl-carrier-protein] synthase (n-C16:0), EC 2.3.1.41
   H+ + Malonyl-[acyl-carrier protein] + Myristoyl-ACP (n-C14:0ACP) -> 3-Oxohexadecanoyl-[acyl-carrier protein] + acyl carrier protein + CO2  (cytoplasm)
   Genes: BN1188_RS07530 or BN1188_RS08455 or BN1188_RS14615

97. 3-oxoacyl-[acyl-carrier-protein] reductase (n-C16:0), EC 1.1.1.100
   3-Oxohexadecanoyl-[acyl-carrier protein] + H+ + NADPH <-> R-3-hydroxypalmitoyl-[acyl-carrier protein] + NADP+  (cytoplasm)
   Genes: BN1188_RS03205 or BN1188_RS08085 or BN1188_RS08465

98. 3-hydroxyacyl-[acyl-carrier-protein] dehydratase (n-C16:0), EC 4.2.1.59
   R-3-hydroxypalmitoyl-[acyl-carrier protein] -> H2O + trans-Hexadec-2-enoyl-[acyl-carrier protein]  (cytoplasm)
   Genes: BN1188_RS07525

99. enoyl-[acyl-carrier-protein] reductase (NADH) (n-C16:0), EC 1.3.1.9
   H+ + NADH + trans-Hexadec-2-enoyl-[acyl-carrier protein] -> NAD+ + Palmitoyl-ACP (n-C16:0ACP)  (cytoplasm)
   Genes: BN1188_RS07620

100. acyl-[acyl-carrier-protein] synthetase  (n-C10:0), EC 6.2.1.20
   acyl carrier protein + ATP + Decanoate (n-C10:0) -> AMP + Decanoyl-ACP (n-C10:0ACP) + Diphosphate  (cytoplasm)
   Genes: BN1188_RS08460 or BN1188_RS16105

101. 3-oxoacyl-[acyl-carrier-protein] synthase (n-C12:0), EC 2.3.1.41
   Decanoyl-ACP (n-C10:0ACP) + H+ + Malonyl-[acyl-carrier protein] -> 3-Oxododecanoyl-[acyl-carrier protein] + acyl carrier protein + CO2  (cytoplasm)
   Genes: BN1188_RS07530 or BN1188_RS14615 or BN1188_RS08455

102. 3-oxoacyl-[acyl-carrier-protein] reductase (n-C12:0), EC 1.1.1.100
   3-Oxododecanoyl-[acyl-carrier protein] + H+ + NADPH <-> (R)-3-Hydroxydodecanoyl-[acyl-carrier protein] + NADP+  (cytoplasm)
   Genes: BN1188_RS03205 or BN1188_RS08085 or BN1188_RS08465

103. 3-hydroxyacyl-[acyl-carrier-protein] dehydratase (n-C12:0), EC 4.2.1.59
   (R)-3-Hydroxydodecanoyl-[acyl-carrier protein] -> H2O + trans-Dodec-2-enoyl-[acyl-carrier protein]  (cytoplasm)
   Genes: BN1188_RS09355 or BN1188_RS07525

104. enoyl-[acyl-carrier-protein] reductase (NADH) (n-C12:0), EC 1.3.1.9
   H+ + NADH + trans-Dodec-2-enoyl-[acyl-carrier protein] -> Dodecanoyl-ACP (n-C12:0ACP) + NAD+  (cytoplasm)
   Genes: BN1188_RS07620

105. acyl-[acyl-carrier-protein] synthetase  (n-C8:0), EC 6.2.1.
   acyl carrier protein + ATP + octanoate (n-C8:0) -> AMP + Octanoyl-ACP (n-C8:0ACP) + Diphosphate  (cytoplasm)
   Genes: BN1188_RS16105

106. 3-oxoacyl-[acyl-carrier-protein] synthase (n-C10:0), EC 2.3.1.41
   H+ + Malonyl-[acyl-carrier protein] + Octanoyl-ACP (n-C8:0ACP) -> 3-Oxodecanoyl-[acyl-carrier protein] + acyl carrier protein + CO2  (cytoplasm)
   Genes: BN1188_RS07530 or BN1188_RS08455 or BN1188_RS14615

107. 3-oxoacyl-[acyl-carrier-protein] reductase (n-C10:0), EC 1.1.1.100
   3-Oxodecanoyl-[acyl-carrier protein] + H+ + NADPH <-> (R)-3-Hydroxydecanoyl-[acyl-carrier protein] + NADP+  (cytoplasm)
   Genes: BN1188_RS08085 or BN1188_RS03205 or BN1188_RS08465

108. 3-hydroxyacyl-[acyl-carrier-protein] dehydratase (n-C10:0), EC 4.2.1.59
   (R)-3-Hydroxydecanoyl-[acyl-carrier protein] -> H2O + trans-Dec-2-enoyl-[acyl-carrier protein]  (cytoplasm)
   Genes: BN1188_RS07525

109. enoyl-[acyl-carrier-protein] reductase (NADH) (n-C10:0), EC 1.3.1.9
   H+ + NADH + trans-Dec-2-enoyl-[acyl-carrier protein] -> Decanoyl-ACP (n-C10:0ACP) + NAD+  (cytoplasm)
   Genes: BN1188_RS07620

110. 3-oxoacyl-[acyl-carrier-protein] reductase (n-C4:0), EC 1.1.1.100
   Acetoacetyl-ACP + H+ + NADPH <-> (3R)-3-Hydroxyacyl-[acyl-carrier protein] + NADP+  (cytoplasm)
   Genes: BN1188_RS03205 or BN1188_RS08085 or BN1188_RS08465

111. 3-hydroxyacyl-[acyl-carrier-protein] dehydratase (n-C4:0), EC 4.2.1.59
   (3R)-3-Hydroxyacyl-[acyl-carrier protein] -> But-2-enoyl-[acyl-carrier protein] + H2O  (cytoplasm)
   Genes: BN1188_RS07525

112. enoyl-[acyl-carrier-protein] reductase (NADH) (n-C4:0), EC 1.3.1.9
   But-2-enoyl-[acyl-carrier protein] + H+ + NADH -> Butyryl-ACP (n-C4:0ACP) + NAD+  (cytoplasm)
   Genes: BN1188_RS07620

113. 3-oxoacyl-[acyl-carrier-protein] synthase (n-C6:0), EC 2.3.1.41
   Butyryl-ACP (n-C4:0ACP) + H+ + Malonyl-[acyl-carrier protein] -> 3-Oxohexanoyl-[acyl-carrier protein] + acyl carrier protein + CO2  (cytoplasm)
   Genes: BN1188_RS07530 or BN1188_RS08455 or BN1188_RS14615

114. 3-oxoacyl-[acyl-carrier-protein] reductase (n-C6:0), EC 1.1.1.100
   3-Oxohexanoyl-[acyl-carrier protein] + H+ + NADPH <-> (R)-3-Hydroxyhexanoyl-[acyl-carrier protein] + NADP+  (cytoplasm)
   Genes: BN1188_RS03205 or BN1188_RS08085 or BN1188_RS08465

115. 3-hydroxyacyl-[acyl-carrier-protein] dehydratase (n-C6:0), EC 4.2.1.59
   (R)-3-Hydroxyhexanoyl-[acyl-carrier protein] -> H2O + trans-Hex-2-enoyl-[acyl-carrier protein]  (cytoplasm)
   Genes: BN1188_RS09355 or BN1188_RS07525

116. enoyl-[acyl-carrier-protein] reductase (NADH) (n-C6:0), EC 1.3.1.9
   H+ + NADH + trans-Hex-2-enoyl-[acyl-carrier protein] -> Hexanoyl-ACP (n-C6:0ACP) + NAD+  (cytoplasm)
   Genes: BN1188_RS07620

117. 3-oxoacyl-[acyl-carrier-protein] synthase (n-C8:0), EC 2.3.1.41
   H+ + Hexanoyl-ACP (n-C6:0ACP) + Malonyl-[acyl-carrier protein] -> 3-Oxooctanoyl-[acyl-carrier protein] + acyl carrier protein + CO2  (cytoplasm)
   Genes: BN1188_RS07530 or BN1188_RS08455 or BN1188_RS14615

118. 3-oxoacyl-[acyl-carrier-protein] reductase (n-C8:0), EC 1.1.1.100
   3-Oxooctanoyl-[acyl-carrier protein] + H+ + NADPH <-> (R)-3-Hydroxyoctanoyl-[acyl-carrier protein] + NADP+  (cytoplasm)
   Genes: BN1188_RS03205 or BN1188_RS08085 or BN1188_RS08465

119. 3-hydroxyacyl-[acyl-carrier-protein] dehydratase (n-C8:0), EC 4.2.1.59
   (R)-3-Hydroxyoctanoyl-[acyl-carrier protein] -> H2O + trans-Oct-2-enoyl-[acyl-carrier protein]  (cytoplasm)
   Genes: BN1188_RS07525 or BN1188_RS09355

120. enoyl-[acyl-carrier-protein] reductase (NADH) (n-C8:0), EC 1.3.1.9
   H+ + NADH + trans-Oct-2-enoyl-[acyl-carrier protein] -> NAD+ + Octanoyl-ACP (n-C8:0ACP)  (cytoplasm)
   Genes: BN1188_RS07620

Subsystem: Fatty acid synthesis